A KEGG organism pathway
Organism: Candida albicans (Eukaryotes > Fungi > Ascomycetes > Pichiomycetes)
Derived from the reference map by orthology, which does not show that the pathway is active here.

[Reactions]
  D-erythro-3-Methylmalate <=> 2-Oxobutanoate. 2-Oxobutanoate + CO2 + NADH + H+ <=> D-erythro-3-Methylmalate + NAD+ (R00994, EC 1.1.1.85). Catalysed by 3-isopropylmalate dehydrogenase: LEU2 (CAALFM_C700400WA).
  Pyruvate => (S)-2-Acetolactate. (S)-2-Acetolactate + CO2 <=> 2 Pyruvate (R00226, EC 2.2.1.6). Catalysed by acetolactate synthase I/II/III large subunit: ILV2 (CAALFM_C302320WA); acetolactate synthase I/III small subunit: ILV6 (CAALFM_C401370WA).

[Compounds on the reference map, across all species]
Pyruvate; Acetyl-CoA; L-Glutamate; 2-Oxoglutarate; Acetate; Glyoxylate; Propanoyl-CoA; 2-Oxobutanoate; cis-Aconitate; Itaconate; Itaconyl-CoA; 4-Methylene-L-glutamate; (R)-Acetoin; (3S)-Citramalyl-CoA; 4-Methylene-L-glutamine; Mesaconate; 2-Methylmaleate; trans-Aconitate; (R)-2-Methylmalate; (S)-2-Methylmalate; 2-Hydroxyglutarate; Propanoyl phosphate; L-threo-3-Methylaspartate; (S)-2-Acetolactate; L-erythro-3-Methylmalyl-CoA; 2-Methylfumaryl-CoA; L-threo-3-Methylmalate; Methyloxaloacetate; D-threo-3-Methylmalate; D-erythro-3-Methylmalate; Parapyruvate; 4-Hydroxy-4-methylglutamate; 4-Methylene-2-oxoglutarate; 4-Methyl-L-glutamate; 2-Hydroxyparaconate

Name of this pathway: C5-Branched dibasic acid metabolism - Candida albicans
KEGG pathway cal00660
Class: Metabolism > Carbohydrate metabolism

[Related pathways]
  Glycolysis / Gluconeogenesis; Citrate cycle (TCA cycle); Alanine, aspartate and glutamate metabolism; Valine, leucine and isoleucine biosynthesis; Pyruvate metabolism; Propanoate metabolism; Nicotinate and nicotinamide metabolism
